Glyoxylate cycle in Paraburkholderia dinghuensis

Class: Carbohydrate metabolism. Proteins placed by automatic annotation (unreviewed entries).

Sub-pathway: (S)-malate from isocitrate
Step 2 of 2: malate synthase (EC 2.3.3.9). Genes: glcB (D1Y85_14410, A0A3N6MQ55), D1Y85_07215 (A0A3N6N0I5)
  glyoxylate + acetyl-CoA + H2O = (S)-malate + CoA + H(+) [RHEA:18181]
